Lipids in Flammeovirga pacifica WPAGA1
Subsystem of EMBL GEMs Flammeovirga pacifica WPAGA1, a genome-scale metabolic model of Flammeovirga pacifica WPAGA1. It holds 6 reactions and 5 genes.
The model file names no subsystems; reactions are grouped by the subsystem or pathway that their identifiers have in BiGG, VMH, KEGG or MetaCyc, so a group may be only a fragment of its pathway.

1. Acetyl CoA C acyltransferase  decanoyl CoA (ACACT5r_1), EC 2.3.1.16
   Acetyl-CoA + Decanoyl CoA <-> 3-Oxododecanoyl-CoA + CoA  (cytosol)
   Genes: WP_044224153.1

2. Acetyl CoA C acyltransferase  dodecanoyl CoA (ACACT6r_1)
   Acetyl-CoA + Dodecanoyl CoA n C120CoA <-> 3-Oxotetradecanoyl-CoA + CoA  (cytosol)
   Genes: WP_044224153.1

3. Acyl CoA dehydrogenase  2 methylbutnoyl CoA (ACOAD20), EC 1.3.99.2
   O2 + 2 2-Methylbutanoyl-CoA -> 2 H2O + 2 Trans-2-Methylbut-2-enoyl-CoA  (cytosol)
   Genes: WP_044225695.1

4. Acyl CoA dehydrogenase  decanoyl CoA (ACOAD4_1), EC 1.1.1, 1.3.99.3
   NAD+ + Decanoyl CoA <-> Trans-Dec-2-enoyl-CoA + H+ + NADH  (cytosol)
   Genes: WP_044219220.1 or WP_044223077.1

5. Acyl CoA dehydrogenase  dodecanoyl CoA (ACOAD5_1)
   NAD+ + Dodecanoyl CoA n C120CoA <-> H+ + NADH + Trans Dodec 2 enoyl CoA  (cytosol)
   Genes: WP_044219220.1 or WP_044223077.1

6. 3 hydroxyacyl CoA dehydrogenase (HACOADr)
   NAD+ + 3-Hydroxy-2-methylpropanoate -> H+ + NADH + S Methylmalonate semialdehyde  (cytosol)
   Genes: WP_044224150.1

Genes: WP_044224153.1, WP_044225695.1, WP_044219220.1, WP_044223077.1, WP_044224150.1